CDP-diacylglycerol biosynthesis in Lapillicoccus jejuensis

Class: Phospholipid metabolism. Proteins placed by automatic annotation (unreviewed entries).

Sub-pathway: CDP-diacylglycerol from sn-glycerol 3-phosphate
Step 3 of 3: phosphatidate cytidylyltransferase (EC 2.7.7.41). Genes: FB458_2987 (A0A542E3F1)
  a 1,2-diacyl-sn-glycero-3-phosphate + CTP + H(+) = a CDP-1,2-diacyl-sn-glycerol + diphosphate [RHEA:16229]
